LPS lipid A biosynthesis in Desulfobacter postgatei 2ac9

Class: Bacterial outer membrane biogenesis. Proteins placed by automatic annotation (unreviewed entries).

Member: UDP-3-O-(3-hydroxymyristoyl)glucosamine N-acyltransferase (EC 2.3.1.191). Genes: lpxD (DespoDRAFT_02303, I5B3V8)
  a UDP-3-O-[(3R)-3-hydroxyacyl]-alpha-D-glucosamine + a (3R)-hydroxyacyl-[ACP] = a UDP-2-N,3-O-bis[(3R)-3-hydroxyacyl]-alpha-D-glucosamine + holo-[ACP] + H(+) [RHEA:53836]
